Selenocysteinyl-tRNA(Sec) biosynthesis in Monopterus albus

Class: Aminoacyl-tRNA biosynthesis. Proteins placed by automatic annotation (unreviewed entries).

Sub-pathway: selenocysteinyl-tRNA(Sec) from L-seryl-tRNA(Sec) (archaeal/eukaryal route)
Step 2 of 2: O-phospho-L-seryl-tRNA(Sec):L-selenocysteinyl-tRNA synthase (EC 2.9.1.2). Genes: ENSMALG00000010049.1 (A0A3Q3J6R0)
  O-phospho-L-seryl-tRNA(Sec) + selenophosphate + H2O = L-selenocysteinyl-tRNA(Sec) + 2 phosphate [RHEA:25041]
